Photosynthesis > photophosphorylation > photosystem II > repair and reassembly cycle > assembly factor (MET1)
Zostera marina, MapMan bin assignment (PLAZA 5.0)

Identifier: 1.1.1.4.7
Parent bin: Photosynthesis > photophosphorylation > photosystem II > repair and reassembly cycle

Genes assigned to this bin (1):
- Zosma06g14040
